L-lysine biosynthesis via DAP pathway in Halotalea alkalilenta

Class: Amino-acid biosynthesis. Proteins placed by automatic annotation (unreviewed entries).

Sub-pathway: (S)-tetrahydrodipicolinate from L-aspartate
Step 1 of 4: aspartate kinase (EC 2.7.2.4). Genes: A5892_06620 (A0A172YD64)
  L-aspartate + ATP = 4-phospho-L-aspartate + ADP [RHEA:23776]
Step 2 of 4: aspartate-semialdehyde dehydrogenase (EC 1.2.1.11). Genes: asd (A5892_10245, A0A172YFP9)
  L-aspartate 4-semialdehyde + phosphate + NADP(+) = 4-phospho-L-aspartate + NADPH + H(+) [RHEA:24284]
Step 3 of 4: 4-hydroxy-tetrahydrodipicolinate synthase (EC 4.3.3.7). Genes: dapA (A5892_16125, A0A172YI45)
  L-aspartate 4-semialdehyde + pyruvate = (2S,4S)-4-hydroxy-2,3,4,5-tetrahydrodipicolinate + H2O + H(+) [RHEA:34171]
Step 4 of 4: 4-hydroxy-tetrahydrodipicolinate reductase (EC 1.17.1.8). Genes: dapB (A5892_00215, A0A172YJK9)
  (S)-2,3,4,5-tetrahydrodipicolinate + NADP(+) + H2O = (2S,4S)-4-hydroxy-2,3,4,5-tetrahydrodipicolinate + NADPH + H(+) [RHEA:35331]
  (S)-2,3,4,5-tetrahydrodipicolinate + NAD(+) + H2O = (2S,4S)-4-hydroxy-2,3,4,5-tetrahydrodipicolinate + NADH + H(+) [RHEA:35323]

Sub-pathway: LL-2,6-diaminopimelate from (S)-tetrahydrodipicolinate (succinylase route)
Step 1 of 3: 2,3,4,5-tetrahydropyridine-2,6-dicarboxylate N-succinyltransferase (EC 2.3.1.117). Genes: dapD (A5892_05175, A0A172YCF5)
  (S)-2,3,4,5-tetrahydrodipicolinate + succinyl-CoA + H2O = (S)-2-succinylamino-6-oxoheptanedioate + CoA [RHEA:17325]
Step 3 of 3: succinyl-diaminopimelate desuccinylase (EC 3.5.1.18). Genes: A5892_03475 (A0A172YBP9), dapE (A5892_05170, A0A172YCF1)
  N-succinyl-(2S,6S)-2,6-diaminopimelate + H2O = (2S,6S)-2,6-diaminopimelate + succinate [RHEA:22608]

Sub-pathway: DL-2,6-diaminopimelate from LL-2,6-diaminopimelate
Step 1 of 1: diaminopimelate epimerase (EC 5.1.1.7). Genes: dapF (A5892_04180, A0A172YC17)
  (2S,6S)-2,6-diaminopimelate = meso-2,6-diaminopimelate [RHEA:15393]

Sub-pathway: L-lysine from DL-2,6-diaminopimelate
Step 1 of 1: diaminopimelate decarboxylase (EC 4.1.1.20). Genes: lysA (A5892_04185, A0A172YCN7)
  meso-2,6-diaminopimelate + H(+) = L-lysine + CO2 [RHEA:15101]
